One subsystem of 1307443.5 (emmamglass/PATHGENN), a genome-scale metabolic model of Fusobacterium hwasookii ChDC F206: 7 reactions and 8 genes.
The model file names no subsystems; reactions are grouped by the subsystem or pathway that their identifiers have in BiGG, VMH, KEGG or MetaCyc, so a group may be only a fragment of its pathway.
The model names genes by KEGG entries, such as fpd:CTM68_03240. These are probably homologs, not this organism's own genes.

reaction | equation | compartment | EC | gene rule | PMID
1-Deoxy-D-Xylulose-5-Phosphate Synthase | Pyruvate + H+ + Glyceraldehyde3-phosphate -> 1-deoxy-D-xylulose5-phosphate + CO2 | cytosol | 2.2.1.7 | fpd:CTM68_03240 or fhw:RN87_09335 | -
Hydroxymethylpyrimidine Kinase (Phosphorylating) | Toxopyrimidine + ATP <-> ADP + H+ + 4-Amino-5-phosphomethyl-2-methylpyrimidine | cytosol | 2.7.1.49 | fhw:RN87_01295 | -
Hydroxymethylpyrimidine Phosphokinase | 4-Amino-5-phosphomethyl-2-methylpyrimidine + ATP <-> ADP + 4-Amino-2-methyl-5-diphosphomethylpyrimidine | cytosol | 2.7.4.7 | fhw:RN87_01295 | -
Tmp-Ppase | 4-Methyl-5--2-phosphoethyl-thiazole + 4-Amino-2-methyl-5-diphosphomethylpyrimidine + H+ <-> Thiamine phosphate + PPi | cytosol | 2.5.1.3 | fhw:RN87_01260 or fhw:RN87_01290 | -
Rxnqt-4191.D | H2O + Thiamine phosphate -> Phosphate + H+ + Thiamin | cytosol | 3.1.3.-, 3.1.3.100, 3.1.3.2 | psuu:Psuf_007680 or fhw:RN87_06295 | -
Thiamine Pyrophosphokinase | Thiamin + ATP <-> TPP + AMP + H+ | cytosol | 2.7.6.2 | fhw:RN87_07660 | -
Thiamin Diphosphate Phosphohydrolase | H2O + TPP <-> Phosphate + H+ + Thiamine phosphate | cytosol | 3.6.1.15 | psuu:Psuf_007680 or fhw:RN87_06295 | -

Subsystem: Thiamine metabolism